# DNA damage response > mismatch repair (MMR) > MSH2-x mismatch repair heterodimer components > component MSH7

Organism: Pisum sativum
Source: MapMan bin assignment (PLAZA 5.0)

Genes assigned to this bin (1):
- Psat1g040600

Identifier: 14.7.1.4
Parent bin: DNA damage response > mismatch repair (MMR) > MSH2-x mismatch repair heterodimer components
